# Protein biosynthesis > organelle machinery > plastidial ribosome biogenesis > small ribosomal subunit proteome > component uS6c

Organism: Manihot esculenta
Source: MapMan bin assignment (MapMan store resource 540)

Genes assigned to this bin (1):
- manes.11g077900

Identifier: 17.6.2.3.6
Parent bin: Protein biosynthesis > organelle machinery > plastidial ribosome biogenesis > small ribosomal subunit proteome
